L-cysteine biosynthesis in Streptococcus pneumoniae TIGR4

Class: Amino-acid biosynthesis. Proteins placed by automatic annotation (unreviewed entries).

Sub-pathway: L-cysteine from L-serine
Step 1 of 2: serine O-acetyltransferase (EC 2.3.1.30). Genes: cysE (SP_0589, A0A0H2UNY1)
  L-serine + acetyl-CoA = O-acetyl-L-serine + CoA [RHEA:24560]
Step 2 of 2: cysteine synthase (EC 2.5.1.47). Genes: cysM (SP_2210, A0A0H2USL4)
  O-acetyl-L-serine + hydrogen sulfide = L-cysteine + acetate [RHEA:14829]
